L-histidine biosynthesis in Solimonas fluminis

Class: Amino-acid biosynthesis. Proteins placed by automatic annotation (unreviewed entries).

Sub-pathway: L-histidine from 5-phospho-alpha-D-ribose 1-diphosphate
Step 1 of 9: ATP phosphoribosyltransferase (EC 2.4.2.17). Genes: hisG (C3942_09335, A0A2S5TGZ9)
  1-(5-phospho-beta-D-ribosyl)-ATP + diphosphate = 5-phospho-alpha-D-ribose 1-diphosphate + ATP [RHEA:18473]
Step 2 of 9: phosphoribosyl-ATP diphosphatase (EC 3.6.1.31). Genes: hisE (C3942_04790, A0A2S5TJ28)
  1-(5-phospho-beta-D-ribosyl)-ATP + H2O = 1-(5-phospho-beta-D-ribosyl)-5'-AMP + diphosphate + H(+) [RHEA:22828]
Step 3 of 9: phosphoribosyl-AMP cyclohydrolase (EC 3.5.4.19); phosphoribosyl-ATP diphosphatase (EC 3.6.1.31). Genes: C3942_18895 (A0A2S5TBQ6)
  1-(5-phospho-beta-D-ribosyl)-5'-AMP + H2O = 1-(5-phospho-beta-D-ribosyl)-5-[(5-phospho-beta-D-ribosylamino)methylideneamino]imidazole-4-carboxamide [RHEA:20049]
  1-(5-phospho-beta-D-ribosyl)-ATP + H2O = 1-(5-phospho-beta-D-ribosyl)-5'-AMP + diphosphate + H(+) [RHEA:22828]
Step 4 of 9: 1-(5-phosphoribosyl)-5-[(5-phosphoribosylamino)methylideneamino]imidazole-4-carboxamide isomerase (EC 5.3.1.16). Genes: hisA (C3942_04780, A0A2S5TJ31)
  1-(5-phospho-beta-D-ribosyl)-5-[(5-phospho-beta-D-ribosylamino)methylideneamino]imidazole-4-carboxamide = 5-[(5-phospho-1-deoxy-D-ribulos-1-ylimino)methylamino]-1-(5-phospho-beta-D-ribosyl)imidazole-4-carboxamide [RHEA:15469]
Step 5 of 9: imidazole glycerol-phosphate synthase (EC 4.3.2.10). Genes: hisF (C3942_04785, A0A2S5TJ54)
  5-[(5-phospho-1-deoxy-D-ribulos-1-ylimino)methylamino]-1-(5-phospho-beta-D-ribosyl)imidazole-4-carboxamide + L-glutamine = D-erythro-1-(imidazol-4-yl)glycerol 3-phosphate + 5-amino-1-(5-phospho-beta-D-ribosyl)imidazole-4-carboxamide + L-glutamate + H(+) [RHEA:24793]
Step 5 of 9: imidazole glycerol-phosphate synthase (EC 4.3.2.10); glutaminase (EC 3.5.1.2). Genes: hisH (C3942_04775, A0A2S5TJ32)
  5-[(5-phospho-1-deoxy-D-ribulos-1-ylimino)methylamino]-1-(5-phospho-beta-D-ribosyl)imidazole-4-carboxamide + L-glutamine = D-erythro-1-(imidazol-4-yl)glycerol 3-phosphate + 5-amino-1-(5-phospho-beta-D-ribosyl)imidazole-4-carboxamide + L-glutamate + H(+) [RHEA:24793]
  L-glutamine + H2O = L-glutamate + NH4(+) [RHEA:15889]
Step 6 of 9: imidazoleglycerol-phosphate dehydratase (EC 4.2.1.19). Genes: hisB (C3942_04770, A0A2S5TJ73)
  D-erythro-1-(imidazol-4-yl)glycerol 3-phosphate = 3-(imidazol-4-yl)-2-oxopropyl phosphate + H2O [RHEA:11040]
Step 7 of 9: histidinol-phosphate transaminase (EC 2.6.1.9). Genes: hisC (C3942_21100, A0A2S5TA90), hisC (C3942_05595, A0A2S5TJL4)
  L-histidinol phosphate + 2-oxoglutarate = 3-(imidazol-4-yl)-2-oxopropyl phosphate + L-glutamate [RHEA:23744]
Step 9 of 9: histidinol dehydrogenase (EC 1.1.1.23). Genes: hisD (C3942_09340, A0A2S5TGW7)
  L-histidinol + 2 NAD(+) + H2O = L-histidine + 2 NADH + 3 H(+) [RHEA:20641]

Not placed at a step:
Other members. Genes: hisZ (C3942_17725, A0A2S5TCM4)
